Pathway: Citrate cycle (TCA cycle) - Thermoclostridium stercorarium subsp. stercorarium DSM 8532
KEGG pathway css00020
Organism: Thermoclostridium stercorarium subsp. stercorarium DSM 8532 (Prokaryotes > Bacteria > Clostridia > Thermoclostridium)
Genes are placed on KEGG's reference pathway by orthology. The organism may not use every step.
Class: Metabolism > Carbohydrate metabolism

[Citrate cycle, first carbon oxidation, oxaloacetate => 2-oxoglutarate (module M00010, complete in this genome)]
(1) Oxaloacetate + Acetyl-CoA <=> Citrate. Citrate + CoA <=> Acetyl-CoA + H2O + Oxaloacetate (R00351, EC 2.3.3.1, 2.3.3.5). Catalysed by citrate synthase: gltA (Cst_c23530), prpC (Cst_c11420).
(2) Citrate <=> Isocitrate. Citrate <=> cis-Aconitate + H2O (R01325, EC 4.2.1.3). Catalysed by aconitate hydratase: leuC1 (Cst_c07680). Then: Isocitrate <=> cis-Aconitate + H2O (R01900, EC 4.2.1.3). Catalysed by aconitate hydratase: leuC1. Alternatively: Citrate <=> Isocitrate (R01324, EC 4.2.1.3). Catalysed by aconitate hydratase: leuC1.
(3) Isocitrate => 2-Oxoglutarate. Isocitrate + NADP+ <=> Oxalosuccinate + NADPH + H+ (R01899, EC 1.1.1.42). Catalysed by isocitrate dehydrogenase: icd (Cst_c07690). Then: Oxalosuccinate <=> 2-Oxoglutarate + CO2 (R00268, EC 1.1.1.42). Catalysed by isocitrate dehydrogenase: icd. Alternatively: Isocitrate + NADP+ <=> 2-Oxoglutarate + CO2 + NADPH + H+ (R00267, EC 1.1.1.42). Catalysed by isocitrate dehydrogenase: icd.

[Pyruvate oxidation, pyruvate => acetyl-CoA (module M00307, complete in this genome)]
(1) Pyruvate + Thiamin diphosphate => 2-(alpha-Hydroxyethyl)thiamine diphosphate. Reaction R00014. No gene is listed for this step.
(2) 2-(alpha-Hydroxyethyl)thiamine diphosphate + Enzyme N6-(lipoyl)lysine => [Dihydrolipoyllysine-residue acetyltransferase] S-acetyldihydrolipoyllysine + Thiamin diphosphate. Reaction R03270. No gene is listed for this step.
(3) [Dihydrolipoyllysine-residue acetyltransferase] S-acetyldihydrolipoyllysine <=> Acetyl-CoA + Enzyme N6-(dihydrolipoyl)lysine. Acetyl-CoA + Enzyme N6-(dihydrolipoyl)lysine <=> CoA + [Dihydrolipoyllysine-residue acetyltransferase] S-acetyldihydrolipoyllysine (R02569, EC 2.3.1.12). Catalysed by pyruvate dehydrogenase E2 component (dihydrolipoyllysine-residue acetyltransferase): acoC (Cst_c08630).
  Alternative to steps 1-3: Pyruvate => Acetyl-CoA. Pyruvate + CoA + NAD+ <=> Acetyl-CoA + CO2 + NADH + H+ (R00209, EC 1.2.1.104). Catalysed by dihydrolipoyl dehydrogenase: lpdA (Cst_c08640); pyruvate dehydrogenase E2 component (dihydrolipoyllysine-residue acetyltransferase): acoC. Alternatively: 2 Reduced ferredoxin + Acetyl-CoA + CO2 + 2 H+ <=> 2 Oxidized ferredoxin + Pyruvate + CoA (R01196, EC 1.2.7.1, 1.2.7.11). Catalysed by 2-oxoglutarate/2-oxoacid ferredoxin oxidoreductase subunit alpha: vorB (Cst_c12450); 2-oxoglutarate/2-oxoacid ferredoxin oxidoreductase subunit beta: vorA (Cst_c12460); pyruvate-ferredoxin/flavodoxin oxidoreductase: nifJ1 (Cst_c06770), nifJ2 (Cst_c14530). Alternatively: Pyruvate + CoA + Oxidized flavodoxin <=> Acetyl-CoA + CO2 + Reduced flavodoxin (R10866, EC 1.2.8.1). Catalysed by pyruvate-ferredoxin/flavodoxin oxidoreductase: nifJ1, nifJ2.
(4) Enzyme N6-(dihydrolipoyl)lysine <=> Enzyme N6-(lipoyl)lysine. Enzyme N6-(dihydrolipoyl)lysine + NAD+ <=> Enzyme N6-(lipoyl)lysine + NADH + H+ (R07618, EC 1.8.1.4). Catalysed by dihydrolipoyl dehydrogenase: lpdA.

[Citrate cycle (TCA cycle, Krebs cycle) (module M00009, partly present)]
(1) Acetyl-CoA + Oxaloacetate <=> Citrate. Reaction R00351 (gltA, prpC), as in step 1 of module M00010.
(2) Citrate <=> Isocitrate. Reaction R01325 (leuC1), as in step 2 of module M00010. Then: Reaction R01900 (leuC1), as in step 2 of module M00010. Alternatively: Reaction R01324 (leuC1), as in step 2 of module M00010.
(3) Isocitrate => 2-Oxoglutarate. Reaction R01899 (icd), as in step 3 of module M00010. Then: Reaction R00268 (icd), as in step 3 of module M00010. Alternatively: Reaction R00267 (icd), as in step 3 of module M00010.
(4) 2-Oxoglutarate + Enzyme N6-(lipoyl)lysine => [Dihydrolipoyllysine-residue succinyltransferase] S-succinyldihydrolipoyllysine. Reaction R00621 then R03316 or R01700. No gene is listed for this step.
(5) [Dihydrolipoyllysine-residue succinyltransferase] S-succinyldihydrolipoyllysine <=> Succinyl-CoA + Enzyme N6-(dihydrolipoyl)lysine. Reaction R02570. No gene is listed for this step.
(6) Enzyme N6-(dihydrolipoyl)lysine <=> Enzyme N6-(lipoyl)lysine. Reaction R07618 (lpdA), as in step 4 of module M00307.
  Alternative to steps 4-5: 2-Oxoglutarate <=> Succinyl-CoA. 2 Reduced ferredoxin + Succinyl-CoA + CO2 + 2 H+ <=> 2 Oxidized ferredoxin + 2-Oxoglutarate + CoA (R01197, EC 1.2.7.11, 1.2.7.3). Catalysed by 2-oxoglutarate/2-oxoacid ferredoxin oxidoreductase subunit alpha: vorB; 2-oxoglutarate/2-oxoacid ferredoxin oxidoreductase subunit beta: vorA; 2-oxoglutarate ferredoxin oxidoreductase subunit delta: Cst_c12440; 2-oxoglutarate ferredoxin oxidoreductase subunit gamma: korC (Cst_c12470).
(7) Succinyl-CoA <=> Succinate. Reaction R00405 or R00432 or R00727 or R10343. No gene is listed for this step.
(8) Succinate <=> Fumarate. Reaction R02164. No gene is listed for this step.
(9) Fumarate <=> (S)-Malate. (S)-Malate <=> Fumarate + H2O (R01082, EC 4.2.1.2). Catalysed by fumarate hydratase subunit alpha: Cst_c11620; fumarate hydratase subunit beta: Cst_c12420.
(10) (S)-Malate => Oxaloacetate. Reaction R00342 or R00361. No gene is listed for this step.

[Further reactions]
  Oxaloacetate => Phosphoenolpyruvate. GTP + Oxaloacetate <=> GDP + Phosphoenolpyruvate + CO2 (R00431, EC 4.1.1.32). Catalysed by phosphoenolpyruvate carboxykinase (GTP): pckG (Cst_c10100).
  Oxaloacetate => Phosphoenolpyruvate. ITP + Oxaloacetate <=> IDP + Phosphoenolpyruvate + CO2 (R00726, EC 4.1.1.32). Catalysed by phosphoenolpyruvate carboxykinase (GTP): pckG.

[Modules complete in this genome]
  Citrate cycle, first carbon oxidation, oxaloacetate => 2-oxoglutarate (M00010)
  Pyruvate oxidation, pyruvate => acetyl-CoA (M00307)
